Organism: Zea mays Il14H
Source: MaizeGDB_E2P2_Il14H E2P2 pathway table (computationally predicted pathway/genome database)

Steps:
1. ATP + L-methionine + H2O => S-adenosyl-L-methionine + phosphate + diphosphate (EC 2.5.1.6)
   enzyme: methionine adenosyltransferase, encoded by Zm00028ab133880, Zm00028ab340830, Zm00028ab349190, Zm00028ab364300, Zm00028ab429040
2. S-adenosyl-L-methionine => H+ + S-methyl-5'-thioadenosine + 1-aminocyclopropane-1-carboxylate (EC 4.4.1.14)
   enzyme: 1-aminocyclopropane-1-carboxylate synthase, encoded by Zm00028ab056570, Zm00028ab074170, Zm00028ab123550, Zm00028ab388320, Zm00028ab440660
3. H+ + L-ascorbate + 1-aminocyclopropane-1-carboxylate + dioxygen => 2 H2O + ethene + dehydroascorbate + hydrogen cyanide + CO2 (EC 1.14.17.4)
   enzyme: aminocyclopropanecarboxylate oxidase, encoded by Zm00028ab069530, Zm00028ab092760, Zm00028ab152350, Zm00028ab157140, Zm00028ab199010, Zm00028ab207190, Zm00028ab232290, Zm00028ab243410, Zm00028ab263710, Zm00028ab284620, Zm00028ab323010, Zm00028ab366620, Zm00028ab399020, Zm00028ab415090, Zm00028ab429920, Zm00028ab429930, Zm00028ab429940, Zm00028ab429950, Zm00028ab430030

Genes (29): Zm00028ab133880, Zm00028ab340830, Zm00028ab349190, Zm00028ab364300, Zm00028ab429040, Zm00028ab056570, Zm00028ab074170, Zm00028ab123550, Zm00028ab388320, Zm00028ab440660, Zm00028ab069530, Zm00028ab092760, Zm00028ab152350, Zm00028ab157140, Zm00028ab199010, Zm00028ab207190, Zm00028ab232290, Zm00028ab243410, Zm00028ab263710, Zm00028ab284620, Zm00028ab323010, Zm00028ab366620, Zm00028ab399020, Zm00028ab415090, Zm00028ab429920, Zm00028ab429930, Zm00028ab429940, Zm00028ab429950, Zm00028ab430030

Pathway name: ethylene biosynthesis I (plants)

Identifier: ETHYL-PWY
Synonyms: ethene biosynthesis from methionine
Pathway class: Ethene Biosynthesis
Evidence in the reference record: experimental
References: PMID 19947911

Summary (from the reference record of this pathway):
General Information: Bacteria, fungi, and plants produce ethylene. In plants, ethylene is an important hormone that regulates plant growth and development. It is well-known as a fruit-ripening hormone and is biologically active in trace amounts. Ethylene also plays a general role as a growth inhibitor in promoting leaf and flower senescence and abscission. In plants, methionine is the only known precursor of ethylene biosynthesis. Ethylene is synthesized from methionine through intermediates S-adenosyl-methionine (SAM) and aminocyclopropane-carboxylate (ACC). Ethylene synthesis can be induced by environmental stress and other plant growth hormones such as auxin. Its production and action can be inhibited by specific ethylene inhibitors such as silver and high concentration of CO2.
